Cytoskeleton organisation > plastid movement > actin filament reorganisation factor (JAC1)
Ananas comosus, MapMan bin assignment (PLAZA 5.0)

Identifier: 20.5.6
Parent bin: Cytoskeleton organisation > plastid movement

Genes assigned to this bin (1):
- Aco000082
